Glycine, serine and threonine metabolism - Isosphaera pallida
KEGG pathway ipa00260
Organism: Isosphaera pallida (Prokaryotes > Bacteria > Planctomycetota > Isosphaera)
Derived from the reference map by orthology, which does not show that the pathway is active here.
Class: Metabolism > Amino acid metabolism

Glycine cleavage system (module M00621, complete in this genome)
Step 1: Glycine + Lipoylprotein <=> [Protein]-S8-aminomethyldihydrolipoyllysine + CO2 (R03425, EC 1.4.4.2). Catalysed by glycine cleavage system P protein (glycine dehydrogenase) subunit 1: Isop_2687; glycine cleavage system P protein (glycine dehydrogenase) subunit 2: Isop_2528.
Step 2: [Protein]-S8-aminomethyldihydrolipoyllysine + Tetrahydrofolate <=> Dihydrolipoylprotein + 5,10-Methylenetetrahydrofolate + Ammonia (R04125, EC 2.1.2.10). Catalysed by glycine cleavage system T protein (aminomethyltransferase): Isop_2685.
Step 3: Dihydrolipoylprotein => Lipoylprotein. Dihydrolipoylprotein + NAD+ <=> Lipoylprotein + NADH + H+ (R03815, EC 1.8.1.4). Catalysed by dihydrolipoyl dehydrogenase: Isop_0310, Isop_2794, Isop_0046.
Step 4: From the substrate of step 2: Glycine + Tetrahydrofolate => Ammonia + 5,10-Methylenetetrahydrofolate. Glycine + Tetrahydrofolate + NAD+ <=> 5,10-Methylenetetrahydrofolate + Ammonia + CO2 + NADH + H+ (R01221, EC 1.4.1.27). Catalysed by glycine cleavage system P protein (glycine dehydrogenase) subunit 1: Isop_2687; glycine cleavage system P protein (glycine dehydrogenase) subunit 2: Isop_2528; dihydrolipoyl dehydrogenase: Isop_0310, Isop_2794, Isop_0046; glycine cleavage system T protein (aminomethyltransferase): Isop_2685; glycine cleavage system H protein: Isop_2686.

Threonine biosynthesis, aspartate => homoserine => threonine (module M00018, partly present)
Step 1: L-Aspartate => 4-Phospho-L-aspartate. ATP + L-Aspartate <=> ADP + 4-Phospho-L-aspartate (R00480, EC 2.7.2.4). Catalysed by aspartate kinase: Isop_0584.
Step 2: 4-Phospho-L-aspartate => L-Aspartate 4-semialdehyde. L-Aspartate 4-semialdehyde + Orthophosphate + NADP+ <=> 4-Phospho-L-aspartate + NADPH + H+ (R02291, EC 1.2.1.11). Catalysed by aspartate-semialdehyde dehydrogenase: Isop_0149.
Step 3: L-Aspartate 4-semialdehyde <=> L-Homoserine. L-Homoserine + NAD+ <=> L-Aspartate 4-semialdehyde + NADH + H+ (R01773, EC 1.1.1.3). Catalysed by homoserine dehydrogenase: Isop_0683. Alternatively: L-Homoserine + NADP+ <=> L-Aspartate 4-semialdehyde + NADPH + H+ (R01775, EC 1.1.1.3). Catalysed by homoserine dehydrogenase: Isop_0683.
Step 4: L-Homoserine => O-Phospho-L-homoserine. Reaction R01771. No gene is listed for this step.
Step 5: O-Phospho-L-homoserine => L-Threonine. O-Phospho-L-homoserine + H2O <=> L-Threonine + Orthophosphate (R01466, EC 4.2.3.1). Catalysed by threonine synthase: Isop_2486, Isop_1374.

Further reactions
* Glycine <=> L-Serine. 5,10-Methylenetetrahydrofolate + Glycine + H2O <=> Tetrahydrofolate + L-Serine (R00945, EC 2.1.2.1). Catalysed by glycine hydroxymethyltransferase: Isop_2133.
* L-Serine => Pyruvate. L-Serine <=> Pyruvate + Ammonia (R00220, EC 4.3.1.17). Catalysed by L-serine dehydratase: Isop_2698.
* 3-Phospho-D-glycerate <=> 3-Phosphonooxypyruvate. 3-Phospho-D-glycerate + NAD+ <=> 3-Phosphonooxypyruvate + NADH + H+ (R01513, EC 1.1.1.95). Catalysed by D-3-phosphoglycerate dehydrogenase / 2-oxoglutarate reductase: Isop_0186, Isop_0723.
* L-Threonine <=> Glycine. L-Threonine <=> Glycine + Acetaldehyde (R00751, EC 4.1.2.48). Catalysed by threonine aldolase: Isop_3601.
* Glycine <=> L-2-Amino-3-oxobutanoic acid. Acetyl-CoA + Glycine <=> CoA + L-2-Amino-3-oxobutanoic acid (R00371, EC 2.3.1.29). Catalysed by glycine C-acetyltransferase: Isop_1152.
* Glycine <=> Glyoxylate. Glycine + 2-Oxoglutarate <=> Glyoxylate + L-Glutamate (R00372, EC 2.6.1.44). Catalysed by alanine-glyoxylate transaminase / serine-glyoxylate transaminase / serine-pyruvate transaminase: Isop_3726.
* Glycine <=> L-Allothreonine. L-Allothreonine <=> Glycine + Acetaldehyde (R06171, EC 4.1.2.48). Catalysed by threonine aldolase: Isop_3601.
* L-Threonine => L-2-Amino-3-oxobutanoic acid. L-Threonine + NAD+ <=> L-2-Amino-3-oxobutanoic acid + NADH + H+ (R01465, EC 1.1.1.103). Catalysed by threonine 3-dehydrogenase: Isop_1151.
* L-Serine <=> Hydroxypyruvate. L-Serine + Pyruvate <=> Hydroxypyruvate + L-Alanine (R00585, EC 2.6.1.51). Catalysed by alanine-glyoxylate transaminase / serine-glyoxylate transaminase / serine-pyruvate transaminase: Isop_3726.
* L-Serine <=> Glycine. L-Serine + Glyoxylate <=> Hydroxypyruvate + Glycine (R00588, EC 2.6.1.45). Catalysed by alanine-glyoxylate transaminase / serine-glyoxylate transaminase / serine-pyruvate transaminase: Isop_3726.
* L-Serine => L-Tryptophan. L-Serine + Indoleglycerol phosphate <=> L-Tryptophan + D-Glyceraldehyde 3-phosphate + H2O (R02722, EC 4.2.1.20). Catalysed by tryptophan synthase alpha chain: Isop_2796; tryptophan synthase beta chain: Isop_2798.
* D-Glycerate => 2-Phospho-D-glycerate. D-Glycerate + ATP <=> 2-Phospho-D-glycerate + ADP (R08572, EC 2.7.1.165). Catalysed by glycerate 2-kinase: Isop_1441.
* 2-Phospho-D-glycerate <=> 3-Phospho-D-glycerate (R01518, EC 5.4.2.11, 5.4.2.12). Catalysed by 2,3-bisphosphoglycerate-dependent phosphoglycerate mutase: Isop_1724; 2,3-bisphosphoglycerate-independent phosphoglycerate mutase: Isop_0585.

Modules complete in this genome
* Glycine cleavage system (M00621)
